A KEGG organism pathway
Organism: Neobacillus niacini (Prokaryotes > Bacteria > Bacilli > Neobacillus)
Projected from a reference pathway through KEGG orthologs, so not all of it need apply to this organism.
Only part of this genome's gene assignments is listed here.

Genes:
  ligA (ACN6MT_01930): DNA ligase (NAD+) [K01972; EC 6.5.1.2]
  polA (ACN6MT_11640): DNA polymerase I [K02335; EC 2.7.7.7]
  uvrB (ACN6MT_09400): excinuclease ABC subunit B [K03702]

Name of this pathway: Nucleotide excision repair - Neobacillus niacini
KEGG pathway nna03420
Class: Genetic Information Processing > Replication and repair

Nucleotide excision repair (NER) is a mechanism to recognize and repair bulky DNA damage caused by compounds, environmental carcinogens, and exposure to UV-light. In humans hereditary defects in the NER pathway are linked to at least three diseases: xeroderma pigmentosum (XP), Cockayne syndrome (CS), and trichothiodystrophy (TTD). The repair of damaged DNA involves at least 30 polypeptides within two different sub-pathways of NER known as transcription-coupled repair (TCR-NER) and global genome repair (GGR-NER). TCR refers to the expedited repair of lesions located in the actively transcribed strand of genes by RNA polymerase II (RNAP II). In GGR-NER the first step of damage recognition involves XPC-hHR23B complex together with XPE complex (in prokaryotes, uvrAB complex). The following steps of GGR-NER and TCR-NER are similar.
